MapMan bin: Cell cycle organisation > mitosis and meiosis > meiotic recombination > meiotic crossover > class II interference-insensitive crossover pathway > MUS81-independent pathway
Species: Vanilla planifolia
Database: MapMan bin assignment (PLAZA 5.0)
Identifier: 13.3.5.5.2.2
Parent bin: Cell cycle organisation > mitosis and meiosis > meiotic recombination > meiotic crossover > class II interference-insensitive crossover pathway
Child terms with annotated genes: Cell cycle organisation > mitosis and meiosis > meiotic recombination > meiotic crossover > class II interference-insensitive crossover pathway > MUS81-independent pathway > endonuclease (FAN1) (2); Cell cycle organisation > mitosis and meiosis > meiotic recombination > meiotic crossover > class II interference-insensitive crossover pathway > MUS81-independent pathway > meiotic crossover formation factor (FANCD2) (1); Cell cycle organisation > mitosis and meiosis > meiotic recombination > meiotic crossover > class II interference-insensitive crossover pathway > MUS81-independent pathway > crosslink repair helicase (HRQ1) (1)

Cell cycle organisation > mitosis and meiosis > meiotic recombination > meiotic crossover > class II interference-insensitive crossover pathway > MUS81-independent pathway > endonuclease (FAN1) (2):
- HPP92_024254
- HPP92_024268

Cell cycle organisation > mitosis and meiosis > meiotic recombination > meiotic crossover > class II interference-insensitive crossover pathway > MUS81-independent pathway > meiotic crossover formation factor (FANCD2) (1):
HPP92_019550

Cell cycle organisation > mitosis and meiosis > meiotic recombination > meiotic crossover > class II interference-insensitive crossover pathway > MUS81-independent pathway > crosslink repair helicase (HRQ1) (1):
- HPP92_007735
